Lipomyces kononenkoae CBS 7786 v1.0 (Lipokono1)
===============================================

Carbohydrate-active enzymes of this genome, by CAZy family (JGI protein ids).
Taxonomy ID: 34357
Lineage: cellular organisms; Eukaryota; Opisthokonta; Fungi; Dikarya; Ascomycota; saccharomyceta; Saccharomycotina; Lipomycetes; Lipomycetales; Lipomycetaceae; Lipomyces
PMID: 38638323
Glycoside Hydrolases (GH) in 109 proteins; GlycosylTransferases (GT) in 97 proteins; Carbohydrate Esterases (CE) in 2 proteins; Auxiliary Activitys (AA) in 14 proteins; Carbohydrate-Binding Modules (CBM) in 17 proteins

GH2
  395848
  415569
  387304
GH3
  387323
  406942
  35721
  390583
  354957
GH5
  338427
  402544
  403155
  455181
  139772
  421696
  422507
  396646
GH13
  164270
  406258
  366688
  281384
  350549
  455649
  390002
  58605
  414079
  405238
  355003
  455647
  351019
  99439
  403094
  446707
GH13+GH133
  221612
GH15
  406210
GH15+CBM20
  102067
GH16
  406105
  397509
  365444
GH17
  403892
  401724
  195740
  142034
GH18
  435464
  410825
  368498
  56520
  453462
GH18+CBM19
  56517
GH27
  164265
  266060
GH31
  452559
  384788
  66477
  359598
  68917
  406604
GH32
  83734
  414192
  397046
  198524
  399994
GH32+CBM38
  147002
GH32+CBM38+GH32
  415456
GH35
  370331
GH36
  415238
  390870
  403779
  434826
  360252
GH37
  359125
GH38
  402487
  270742
GH47
  173997
  430084
  350091
  399123
GH49
  401982
GH63
  357829
GH65
  440504
GH71
  408582
  55297
GH72
  403045
  425382
  342621
GH76
  406612
  441067
  405398
  338888
GH78
  78860
GH81
  417672
  425873
  388023
GH85
  378126
GH89
  79762
GH93+CBM66
  412524
GH114
  78187
GH125
  223363
GH132
  371
  400567
GH172
  351254
GH184
  389217
GHnc
  406826
  410499
GT1
  423663
  388669
  405436
  426155
  455311
GT2
  347808
  393253
  401746
  400365
  322307
  387285
  345957
  388471
  457607
  408183
GT3
  403960
GT4
  410086
  208129
  401903
  375439
  129556
GT8
  411958
  427623
  427811
  235956
GT8+GT64
  399151
GT15
  410441
  424858
  427272
  363594
  430960
  328946
GT20
  395739
  399084
  401599
GT21
  358677
GT22
  423964
  402549
  425640
  355995
GT24
  392548
GT32
  459568
  384040
  366415
  216915
  265818
  410075
  347693
  398746
  350877
  396766
GT33
  94629
GT34
  55021
  351192
  395605
  356510
  356512
  353764
GT35
  397433
GT39
  403748
  455467
  450976
GT41
  400211
GT48
  390471
GT50
  353141
GT57
  445050
  429118
GT58
  409988
GT59
  399115
GT62
  393196
  226633
  406441
GT66
  397568
GT69
  421844
  51549
GT71
  406988
  350467
GT76
  361744
GT90
  408358
GTnc
  423916
  410579
  412093
  403052
  415029
  439805
  428189
  367713
  393848
  393853
  434994
  410580
  80992
  410076
  410950
  403053
  378896
CE4
  386478
AA1
  211844
  375606
  404160
  349627
  413414
AA2
  392737
  373305
AA3
  408205
  402249
  112488
AA6
  425327
  408453
AA6+AA6
  347231
CBM18+CBM18+CBM18+AA5
  457686
CBM18+CBM18+CE4
  342779
CBM18+GH16
  409381
CBM21
  391482
CBM21+CBM21+GH13
  421390
CBM21+GH13
  446070
CBM48
  400529
  14364
CBM48+GH13
  400713
CBM50
  255026
CBM50+CBM50+CBM18+GH18
  391821